A KEGG organism pathway
Organism: Citrobacter rodentium (Prokaryotes > Bacteria > Enterobacteria > Citrobacter)
The steps and any description are KEGG's general ones. This genome's genes are matched to them by orthology.

## Genes
- htpG (ROD_05311): chaperone (heat shock protein) [K04079]
- ROD_t09: tRNA-Met [K14230]
- ROD_t13: tRNA-Met [K14230]
- ROD_t44: tRNA-Met [K14230]
- ROD_t45: tRNA-Met [K14230]
- ROD_t46: tRNA-Met [K14230]
- ROD_t57: tRNA-Met [K14230]
- ROD_t80: tRNA-Met [K14230]
- dnaK (ROD_00101): chaperone protein DnaK (heat shock protein 70) [K04043]
- groL (ROD_32061): 60 Kda chaperonin [K04077; EC 5.6.1.7]
- chaC (ROD_17951): cation transport protein [K07232; EC 4.3.2.7]

This pathway is Integrated stress response (ISR) signaling pathway - Citrobacter rodentium.
KEGG pathway cro04156
Class: Cellular Processes > Cell growth and death
